Propanoate metabolism - Blautia hansenii
KEGG pathway bhan00640
Organism: Blautia hansenii (Prokaryotes > Bacteria > Clostridia > Blautia)
The steps and any description are KEGG's general ones. This genome's genes are matched to them by orthology.
Class: Metabolism > Carbohydrate metabolism

Reactions
- Oxaloacetate + Propanoyl-CoA <=> 2-Methylcitrate. 2-Methylcitrate + CoA <=> Propanoyl-CoA + Oxaloacetate + H2O (R00931, EC 2.3.3.5). Catalysed by 2-methylcitrate synthase: CGC63_11690.
- Propanoyl phosphate <=> Propanoyl-CoA. Propanoyl-CoA + Orthophosphate <=> Propanoyl phosphate + CoA (R00921, EC 2.3.1.8). Catalysed by putative phosphotransacetylase: CGC63_02320.
- 2-Oxobutanoate <=> Propanoyl-CoA. 2-Oxobutanoate + CoA <=> Propanoyl-CoA + Formate (R06987, EC 2.3.1.54). Catalysed by formate C-acetyltransferase: pflB (CGC63_05165).
- Propanoate <=> Propanoyl phosphate. ATP + Propanoate <=> ADP + Propanoyl phosphate (R01353, EC 2.7.2.1). Catalysed by acetate kinase: CGC63_08305.
- Acetyl-CoA => Malonyl-CoA. ATP + Acetyl-CoA + HCO3- <=> ADP + Orthophosphate + Malonyl-CoA (R00742, EC 6.4.1.2). Catalysed by acetyl-CoA carboxylase, biotin carboxylase subunit: accC (CGC63_10780); acetyl-CoA carboxylase biotin carboxyl carrier protein: accB (CGC63_10790).
- 2-Hydroxybutanoic acid <=> 2-Oxobutanoate. 2-Hydroxybutanoic acid + NAD+ <=> 2-Oxobutanoate + NADH + H+ (R01000, EC 1.1.1.27). Catalysed by L-lactate dehydrogenase: CGC63_06810.
- Glycerone phosphate => Methylglyoxal. Glycerone phosphate <=> Methylglyoxal + Orthophosphate (R01016, EC 4.2.3.3). Catalysed by methylglyoxal synthase: CGC63_06725, CGC63_07200, CGC63_11420.
- (S)-Lactaldehyde <=> Methylglyoxal. (S)-Lactaldehyde + NADP+ <=> Methylglyoxal + NADPH + H+ (R02260, EC 1.1.1.283). Catalysed by methylglyoxal/glyoxal reductase: CGC63_08005.
